Malonyl-CoA biosynthesis in Geobacillus genomosp. 3

Class: Lipid metabolism. Proteins placed by automatic annotation (unreviewed entries).

Sub-pathway: malonyl-CoA from acetyl-CoA
Step 1 of 1: biotin carboxylase (EC 6.3.4.14). Genes: M493_12450 (S5Z7D9)
  N(6)-biotinyl-L-lysyl-[protein] + hydrogencarbonate + ATP = N(6)-carboxybiotinyl-L-lysyl-[protein] + ADP + phosphate + H(+) [RHEA:13501]
Step 1 of 1: acetyl-CoA carboxytransferase (EC 2.1.3.15). Genes: accA (M493_14215, S5Z8B0), accD (M493_14220, S5ZRM9)
  N(6)-carboxybiotinyl-L-lysyl-[protein] + acetyl-CoA = N(6)-biotinyl-L-lysyl-[protein] + malonyl-CoA [RHEA:54728]
